Oxidative Phosphorylation in Thalassospira lucentensis MCCC 1A00383 DSM 14000
Subsystem of EMBL GEMs Thalassospira lucentensis MCCC 1A00383 DSM 14000, a genome-scale metabolic model of Thalassospira lucentensis MCCC 1A00383 DSM 14000. It holds 20 reactions and 22 genes.
The model file names no subsystems; reactions are grouped by the subsystem or pathway that their identifiers have in BiGG, VMH, KEGG or MetaCyc, so a group may be only a fragment of its pathway.

- 2 H+ [cytosol] + 0.5 O2 [cytosol] + Ubiquinol-8 [cytosol] => H2O [cytosol] + Ubiquinone-8 [cytosol] + 2 H+ [periplasm]. Cytochrome oxidase bd (ubiquinol-8: 2 protons) (periplasm), encoded by WP_022730178.1 and WP_028791185.1.
- 2.5 H+ [cytosol] + 0.5 O2 [cytosol] + Ubiquinol-8 [cytosol] => H2O [cytosol] + Ubiquinone-8 [cytosol] + 2.5 H+ [extracellular space]. Cytochrome oxidase bo3 (ubiquinol-8: 2.5 protons), encoded by WP_022733299.1 and WP_022733300.1 and WP_022733301.1 and WP_081649548.1.
- 4 H+ [cytosol] + 0.5 O2 [cytosol] + Ubiquinol-8 [cytosol] => H2O [cytosol] + Ubiquinone-8 [cytosol] + 4 H+ [periplasm]. Cytochrome oxidase bo3 (ubiquinol-8: 4 protons) (periplasm), encoded by WP_022733299.1 and WP_022733300.1 and WP_022733301.1 and WP_081649548.1.
- Glycerol 3-phosphate + Ubiquinone-8 => Dihydroxyacetone phosphate + Ubiquinol-8 in the cytosol. Glycerol-3-phosphate dehydrogenase (ubiquinone-8), encoded by WP_022730188.1.
- Ubiquinone-8 [cytosol] + D-Glucose [extracellular space] + H2O [extracellular space] => Ubiquinol-8 [cytosol] + D-Gluconate [extracellular space] + H+ [extracellular space]. Glucose dehydrogenase (ubiquinone-8 as acceptor), encoded by WP_022730241.1.
- Ubiquinone-8 [cytosol] + D-Glucose [periplasm] + H2O [periplasm] => Ubiquinol-8 [cytosol] + D-Gluconate [periplasm] + H+ [periplasm]. Glucose dehydrogenase (ubiquinone-8 as acceptor) (periplasm), encoded by WP_022730241.1.
- L-Lactate + Ubiquinone-8 => Pyruvate + Ubiquinol-8 in the cytosol. L-Lactate dehydrogenase (ubiquinone) (EC 1.1.2.3), encoded by WP_022730488.1.
- L-Lactate + Menaquinone 8 => Menaquinol 8 + Pyruvate in the cytosol. L-Lactate dehydrogenase (menaquinone) (EC 1.1.2.3), encoded by WP_022730488.1.
- H+ + Menaquinone 8 + NADH => Menaquinol 8 + NAD+ in the cytosol. NADH dehydrogenase (menaquinone-8 & 0 protons), encoded by WP_022731941.1 or WP_022733461.1.
- H+ + NADH + Ubiquinone-8 => NAD+ + Ubiquinol-8 in the cytosol. NADH dehydrogenase (ubiquinone-8 ), encoded by WP_022733461.1.
- H+ + NADPH + Ubiquinone-8 => NADP+ + Ubiquinol-8 in the cytosol. NADPH Quinone Reductase (Ubiquinone-8), encoded by WP_022733636.1.
- H+ + Menaquinone 8 + NADPH => Menaquinol 8 + NADP+ in the cytosol. NADPH Quinone Reductase (Menaquinone-8), encoded by WP_022731941.1.
- NAD+ + NADPH => NADH + NADP+ in the cytosol. NAD transhydrogenase (EC 1.6.1.3), encoded by WP_022733101.1 and WP_022733103.1.
- 5 H+ + 3 NADH + Nitrite => 2 H2O + 3 NAD+ + Ammonium in the cytosol. Nitrite Reductase (NADH) (EC 1.7.1.4), encoded by WP_022731452.1 and WP_022731453.1.
- H+ + NADPH + Ubiquinone => NADP+ + Ubiquinol in the cytosol. QRr, encoded by WP_028791657.1.
- NADH [cytosol] + NADP+ [cytosol] + 2 H+ [extracellular space] => 2 H+ [cytosol] + NAD+ [cytosol] + NADPH [cytosol]. NAD(P) transhydrogenase (EC 1.6.1.1), encoded by WP_022733101.1 and WP_022733103.1.
- NADH [cytosol] + NADP+ [cytosol] + 2 H+ [periplasm] => 2 H+ [cytosol] + NAD+ [cytosol] + NADPH [cytosol]. NAD(P) transhydrogenase (periplasm) (EC 1.6.1.1), encoded by WP_022733101.1 and WP_022733103.1.
- H+ + NADPH + Oxidized thioredoxin => NADP+ + Reduced thioredoxin in the cytosol. Thioredoxin reductase (NADPH) (EC 1.8.1.9), encoded by WP_022731295.1 or WP_022731963.1 or WP_022732706.1 or WP_022732727.1 or (WP_022731295.1 and WP_022732706.1) or (WP_022731295.1 and WP_022732720.1).
- 2-Demethylmenaquinone 8 + H+ + NADH => 2-Demethylmenaquinol 8 + NAD+ in the cytosol. NADH dehydrogenase (demethylmenaquinone-8 & 0 protons), encoded by WP_022733461.1.
- 2-Demethylmenaquinol 8 [cytosol] + H+ [extracellular space] + Trimethylamine N-oxide [extracellular space] => 2-Demethylmenaquinone 8 [cytosol] + H2O [extracellular space] + Trimethylamine [extracellular space]. Trimethylamine N-oxide reductase (demethylmenaquinol 8), no gene assigned.

Genes: WP_022730178.1, WP_028791185.1, WP_022733299.1, WP_022733300.1, WP_022733301.1, WP_081649548.1, WP_022730188.1, WP_022730241.1, WP_022730488.1, WP_022731941.1, WP_022733461.1, WP_022733636.1, WP_022733101.1, WP_022733103.1, WP_022731452.1, WP_022731453.1, WP_028791657.1, WP_022731295.1, WP_022731963.1, WP_022732706.1, WP_022732727.1, WP_022732720.1